A KEGG organism pathway
Organism: Candidozyma auris (Eukaryotes > Fungi > Ascomycetes > Pichiomycetes)
The steps and any description are KEGG's general ones. This genome's genes are matched to them by orthology.

[Reaction sequence 1 (genes listed for only part of it)]
Step 1: L-Aspartate => Iminoaspartate. Reaction R00481 or R07410 or R07407. No gene is listed for this step.
Step 2: Iminoaspartate => Quinolinate. Reaction R04292. No gene is listed for this step.
Step 3: Quinolinate => Nicotinate D-ribonucleotide. Nicotinate D-ribonucleotide + Diphosphate + CO2 <=> Quinolinate + 5-Phospho-alpha-D-ribose 1-diphosphate (R03348, EC 2.4.2.19). Catalysed by nicotinate-nucleotide pyrophosphorylase (carboxylating): CJI96_0000068.
Step 4: Nicotinate D-ribonucleotide <=> Deamino-NAD+. ATP + Nicotinate D-ribonucleotide <=> Diphosphate + Deamino-NAD+ (R03005, EC 2.7.7.1, 2.7.7.18). Catalysed by nicotinamide mononucleotide adenylyltransferase: CJI96_0004106; nicotinamide-nucleotide adenylyltransferase: CJI96_0002713.
Step 5: Deamino-NAD+ => NAD+. ATP + Deamino-NAD+ + L-Glutamine + H2O <=> AMP + Diphosphate + NAD+ + L-Glutamate (R00257, EC 6.3.5.1). Catalysed by NAD+ synthase (glutamine-hydrolysing): CJI96_0002395.

[Further reactions]
* Succinate semialdehyde => Succinate. Succinate semialdehyde + NAD+ + H2O <=> Succinate + NADH + H+ (R00713, EC 1.2.1.16). Catalysed by succinate-semialdehyde dehydrogenase / glutarate-semialdehyde dehydrogenase: CJI96_0000579, CJI96_0004491.
* Succinate semialdehyde => Succinate. Succinate semialdehyde + NADP+ + H2O <=> Succinate + NADPH + H+ (R00714, EC 1.2.1.16, 1.2.1.79). Catalysed by succinate-semialdehyde dehydrogenase / glutarate-semialdehyde dehydrogenase: CJI96_0000579, CJI96_0004491.
* Nicotinate D-ribonucleotide <=> Nicotinate. Nicotinate D-ribonucleotide + Diphosphate + ADP + Orthophosphate <=> Nicotinate + 5-Phospho-alpha-D-ribose 1-diphosphate + ATP + H2O + H+ (R01724, EC 6.3.4.21). Catalysed by nicotinate phosphoribosyltransferase: CJI96_0002666.
* Nicotinate D-ribonucleotide => Nicotinate D-ribonucleoside. Nicotinate D-ribonucleotide + H2O <=> Nicotinate D-ribonucleoside + Orthophosphate (R03346, EC 3.1.3.5, 3.1.3.-). Catalysed by 5'/3'-nucleotidase: CJI96_0000079, CJI96_0000080; IMP and pyridine-specific 5'-nucleotidase: CJI96_0000152; pyrimidine and pyridine-specific 5'-nucleotidase: CJI96_0005381.
* Nicotinate D-ribonucleoside <=> Nicotinate. Nicotinate D-ribonucleoside + Orthophosphate <=> Nicotinate + alpha-D-Ribose 1-phosphate + H+ (R02295, EC 2.4.2.1). Catalysed by purine-nucleoside phosphorylase: CJI96_0002946.
* Nicotinate D-ribonucleoside => Nicotinate D-ribonucleotide. Nicotinate D-ribonucleotide + ADP <=> Nicotinate D-ribonucleoside + ATP (R03347, EC 2.7.1.173). Catalysed by nicotinamide/nicotinate riboside kinase: CJI96_0004740.
* Nicotinate D-ribonucleoside => Nicotinate. Nicotinate D-ribonucleoside + H2O <=> Nicotinate + D-Ribose (R10046, EC 3.2.2.3). Catalysed by uridine nucleosidase: CJI96_0003968.
* Deamino-NAD+ => Nicotinate D-ribonucleotide. Deamino-NAD+ + H2O <=> AMP + Nicotinate D-ribonucleotide (R03004, EC 3.6.1.22). Catalysed by NAD+ diphosphatase: CJI96_0002912.
* Nicotinamide => Nicotinate. Nicotinamide + H2O <=> Nicotinate + Ammonia (R01268, EC 3.5.1.19). Catalysed by nicotinamidase: CJI96_0002795.
* NAD+ => Nicotinamide D-ribonucleotide. NAD+ + H2O <=> AMP + Nicotinamide D-ribonucleotide (R00103, EC 3.6.1.22). Catalysed by NAD+ diphosphatase: CJI96_0002912.
* Nicotinamide D-ribonucleotide <=> NAD+. ATP + Nicotinamide D-ribonucleotide <=> Diphosphate + NAD+ (R00137, EC 2.7.7.1, 2.7.7.18). Catalysed by nicotinamide mononucleotide adenylyltransferase: CJI96_0004106; nicotinamide-nucleotide adenylyltransferase: CJI96_0002713.
* NAD+ => NADP+. ATP + NAD+ <=> ADP + NADP+ (R00104, EC 2.7.1.23). Catalysed by NAD+ kinase: CJI96_0002798.
* NAD+ => Nicotinamide. NAD+ + Histone N6-acetyl-L-lysine + H2O <=> Nicotinamide + Histone-L-lysine + O-Acetyl-ADP-ribose + H+ (R10633, EC 2.3.1.286). Catalysed by NAD-dependent protein deacetylase SIR2: CJI96_0000754, CJI96_0002733, CJI96_0003019; NAD-dependent protein deacetylase sirtuin 5: CJI96_0000440.
* NAD+ => Nicotinamide. NAD+ + Protein N6-acetyl-L-lysine + H2O <=> Nicotinamide + Protein lysine + O-Acetyl-ADP-ribose + H+ (R10634, EC 2.3.1.286). Catalysed by NAD-dependent protein deacetylase SIR2: CJI96_0000754, CJI96_0002733, CJI96_0003019; NAD-dependent protein deacetylase sirtuin 5: CJI96_0000440.
* Nicotinamide D-ribonucleotide => Nicotinamide-beta-riboside. Nicotinamide D-ribonucleotide + H2O <=> Nicotinamide-beta-riboside + Orthophosphate (R02323, EC 3.1.3.5, 3.1.3.-). Catalysed by 5'/3'-nucleotidase: CJI96_0000079, CJI96_0000080; IMP and pyridine-specific 5'-nucleotidase: CJI96_0000152; pyrimidine and pyridine-specific 5'-nucleotidase: CJI96_0005381.
* Nicotinamide-beta-riboside => Nicotinamide. Nicotinamide-beta-riboside + H2O <=> Nicotinamide + D-Ribose (R01273, EC 3.2.2.3). Catalysed by uridine nucleosidase: CJI96_0003968.
* Nicotinamide-beta-riboside <=> Nicotinamide. Nicotinamide-beta-riboside + Orthophosphate <=> Nicotinamide + alpha-D-Ribose 1-phosphate (R02294, EC 2.4.2.1). Catalysed by purine-nucleoside phosphorylase: CJI96_0002946.
* Nicotinamide-beta-riboside => Nicotinamide D-ribonucleotide. ATP + Nicotinamide-beta-riboside <=> ADP + Nicotinamide D-ribonucleotide (R02324, EC 2.7.1.22). Catalysed by nicotinamide/nicotinate riboside kinase: CJI96_0004740.

This pathway is Nicotinate and nicotinamide metabolism - Candidozyma auris.
KEGG pathway caur00760
Class: Metabolism > Metabolism of cofactors and vitamins

[Modules complete in this genome]
* NAD biosynthesis, tryptophan => quinolinate => NAD (M00912)
